Acetoin degradation in Cellulomonas aerilata

Class: Ketone degradation. Proteins placed by automatic annotation (unreviewed entries).

Other members. Genes: CAE01nite_04900 (A0A512D8P4)
